# RNA degradation - Corynebacterium rouxii
KEGG pathway crf03018
Organism: Corynebacterium rouxii (Prokaryotes > Bacteria > Actinomycetota > Corynebacterium)
Derived from the reference map by orthology, which does not show that the pathway is active here.
Only part of this genome's gene assignments is listed here.
Class: Genetic Information Processing > Folding, sorting and degradation

[Genes]
FRC0190_01503: polyribonucleotide nucleotidyltransferase [K00962; EC 2.7.7.8]
FRC0190_00874: enolase [K01689; EC 4.2.1.11]
FRC0190_00576: molecular chaperone GroEL [K04077; EC 5.6.1.7]
FRC0190_02074: chaperonin GroEL [K04077; EC 5.6.1.7]
FRC0190_00979: DEAD/DEAH box helicase [K05592; EC 5.6.2.7]
FRC0190_01806: ribonuclease E [K08300; EC 3.1.26.12]
FRC0190_01499: ribonuclease J [K12574; EC 3.1.-.-]
FRC0190_00843: polyphosphate kinase 2 [K22468; EC 2.7.4.34]
FRC0190_02070: polyphosphate kinase 2 [K22468; EC 2.7.4.34]
